EMBL GEMs Cryobacterium arcticum PAMC 27867: Murein Recycling
Organism: Cryobacterium arcticum PAMC 27867
5 reactions and 2 genes.
The model file names no subsystems; reactions are grouped by the subsystem or pathway that their identifiers have in BiGG, VMH, KEGG or MetaCyc, so a group may be only a fragment of its pathway.

1. Murein D,D-endopeptidase (murein5px4p) (periplasm) (MDDEP3pp)
   H2O + Two disacharide linked murein units, pentapeptide crosslinked tetrapeptide (A2pm->D-ala) (middle of chain) -> Two linked disacharide pentapeptide and tetrapeptide murein units (uncrosslinked, middle of chain)  (periplasm)
   Genes: WP_066595423.1 or WP_084021352.1

2. Murein lytic transglycosylase (murein4p4p) (periplasm) (MLTGY1pp)
   Two linked disacharide tetrapeptide murein units (uncrosslinked, middle of chain) -> 2 N-Acetyl-D-glucosamine(anhydrous)N-Acetylmuramyl-tetrapeptide  (periplasm)

3. N-Acetyl-D-glucosamine(anhydrous)N-Acetylmuramyl-tetrapeptide L,D-carboxypeptidase (periplasmic) (AGM4PCPpp)
   N-Acetyl-D-glucosamine(anhydrous)N-Acetylmuramyl-tetrapeptide + H2O -> D-Alanine + N-Acetyl-D-glucosamine(anhydrous)N-Acetylmuramyl-tripeptide  (periplasm)

4. N-Acetyl-D-glucosamine(anhydrous)N-Acetylmuramyl-tripeptide amidase (periplasm) (AGM3PApp)
   N-Acetyl-D-glucosamine(anhydrous)N-Acetylmuramyl-tripeptide + H2O -> L-alanine-D-glutamate-meso-2,6-diaminoheptanedioate + N-Acetyl-D-glucosamine(anhydrous)N-Acetylmuramic acid  (periplasm)

5. Murein lytic transglycosylase (murein3p3p) (periplasm) (MLTGY3pp)
   Two linked disacharide tripeptide murein units (uncrosslinked, middle of chain) -> 2 N-Acetyl-D-glucosamine(anhydrous)N-Acetylmuramyl-tripeptide  (periplasm)

Genes: WP_066595423.1, WP_084021352.1